# Protein biosynthesis > ribosome biogenesis > small ribosomal subunit (SSU) > SSU proteome > component RPS11

Organism: Lotus japonicus
Source: MapMan bin assignment (PLAZA 5.0)

Genes assigned to this bin (1):
- Lj4g0027763

Identifier: 17.1.3.1.12
Parent bin: Protein biosynthesis > ribosome biogenesis > small ribosomal subunit (SSU) > SSU proteome
